Organism: Actinobacillus ureae ATCC 25976. Proteins placed by automatic annotation (unreviewed entries).

Member: anhydro-N-acetylmuramic acid kinase (EC 2.7.1.170). Genes: anmK (HMPREF0027_0134, E8KE67)
  1,6-anhydro-N-acetyl-beta-muramate + ATP + H2O = N-acetyl-D-muramate 6-phosphate + ADP + H(+) [RHEA:24952]
Member: N-acetylmuramic acid 6-phosphate etherase (EC 4.2.1.126). Genes: murQ (HMPREF0027_0133, E8KE66)
  N-acetyl-D-muramate 6-phosphate + H2O = N-acetyl-D-glucosamine 6-phosphate + (R)-lactate [RHEA:26410]

Pathway: 1,6-anhydro-N-acetylmuramate degradation (amino-sugar metabolism) in Actinobacillus ureae ATCC 25976.
